Histidine metabolism - Aminipila luticellarii
KEGG pathway amij00340
Organism: Aminipila luticellarii (Prokaryotes > Bacteria > Clostridia > Aminipila)
Projected from a reference pathway through KEGG orthologs, so not all of it need apply to this organism.
Class: Metabolism > Amino acid metabolism

[Histidine biosynthesis, PRPP => histidine (module M00026, complete in this genome)]
1. 5-Phospho-alpha-D-ribose 1-diphosphate <=> 1-(5-Phospho-D-ribosyl)-ATP. 1-(5-Phospho-D-ribosyl)-ATP + Diphosphate <=> ATP + 5-Phospho-alpha-D-ribose 1-diphosphate (R01071, EC 2.4.2.17). Catalysed by ATP phosphoribosyltransferase: EQM06_08365; ATP phosphoribosyltransferase regulatory subunit: EQM06_08360.
2. 1-(5-Phospho-D-ribosyl)-ATP => Phosphoribosyl-AMP. 1-(5-Phospho-D-ribosyl)-ATP + H2O <=> Phosphoribosyl-AMP + Diphosphate (R04035, EC 3.6.1.31). Catalysed by phosphoribosyl-AMP cyclohydrolase / phosphoribosyl-ATP pyrophosphohydrolase: EQM06_08400.
3. Phosphoribosyl-AMP => 5-(5-Phospho-D-ribosylaminoformimino)-1-(5-phosphoribosyl)-imidazole-4-carboxamide. Phosphoribosyl-AMP + H2O <=> 5-(5-Phospho-D-ribosylaminoformimino)-1-(5-phosphoribosyl)-imidazole-4-carboxamide (R04037, EC 3.5.4.19). Catalysed by phosphoribosyl-AMP cyclohydrolase / phosphoribosyl-ATP pyrophosphohydrolase: EQM06_08400.
4. 5-(5-Phospho-D-ribosylaminoformimino)-1-(5-phosphoribosyl)-imidazole-4-carboxamide <=> N-(5'-Phospho-D-1'-ribulosylformimino)-5-amino-1-(5''-phospho-D-ribosyl)-4-imidazolecarboxamide (R04640, EC 5.3.1.16). Catalysed by phosphoribosylformimino-5-aminoimidazole carboxamide ribotide isomerase: hisA (EQM06_08390).
5. N-(5'-Phospho-D-1'-ribulosylformimino)-5-amino-1-(5''-phospho-D-ribosyl)-4-imidazolecarboxamide => D-erythro-1-(Imidazol-4-yl)glycerol 3-phosphate. N-(5'-Phospho-D-1'-ribulosylformimino)-5-amino-1-(5''-phospho-D-ribosyl)-4-imidazolecarboxamide + L-Glutamine <=> D-erythro-1-(Imidazol-4-yl)glycerol 3-phosphate + 1-(5'-Phosphoribosyl)-5-amino-4-imidazolecarboxamide + L-Glutamate (R04558, EC 4.3.2.10). Catalysed by imidazole glycerol-phosphate synthase subunit HisF: hisF (EQM06_08395); imidazole glycerol-phosphate synthase subunit HisH: hisH (EQM06_08385).
6. D-erythro-1-(Imidazol-4-yl)glycerol 3-phosphate => 3-(Imidazol-4-yl)-2-oxopropyl phosphate. D-erythro-1-(Imidazol-4-yl)glycerol 3-phosphate <=> 3-(Imidazol-4-yl)-2-oxopropyl phosphate + H2O (R03457, EC 4.2.1.19). Catalysed by imidazoleglycerol-phosphate dehydratase: hisB (EQM06_08380).
7. 3-(Imidazol-4-yl)-2-oxopropyl phosphate <=> L-Histidinol phosphate. L-Histidinol phosphate + 2-Oxoglutarate <=> 3-(Imidazol-4-yl)-2-oxopropyl phosphate + L-Glutamate (R03243, EC 2.6.1.9). Catalysed by histidinol-phosphate aminotransferase: EQM06_00635, EQM06_08375.
8. L-Histidinol phosphate => L-Histidinol. L-Histidinol phosphate + H2O <=> L-Histidinol + Orthophosphate (R03013, EC 3.1.3.15). Catalysed by histidinol-phosphatase (PHP family): EQM06_06385.
9. L-Histidinol => L-Histidinal. L-Histidinol + NAD+ <=> L-Histidinal + NADH + H+ (R03012, EC 1.1.1.23). Catalysed by histidinol dehydrogenase: hisD (EQM06_08370).
10. L-Histidinal => L-Histidine. L-Histidinal + H2O + NAD+ <=> L-Histidine + NADH + H+ (R01163, EC 1.1.1.23). Catalysed by histidinol dehydrogenase: hisD.

[Histidine degradation, histidine => N-formiminoglutamate => glutamate (module M00045, complete in this genome)]
1. L-Histidine => Urocanate. L-Histidine <=> Urocanate + Ammonia (R01168, EC 4.3.1.3). Catalysed by histidine ammonia-lyase: hutH (EQM06_00440).
2. Urocanate => 4-Imidazolone-5-propanoate. 4-Imidazolone-5-propanoate <=> Urocanate + H2O (R02914, EC 4.2.1.49). Catalysed by urocanate hydratase: EQM06_00445.
3. 4-Imidazolone-5-propanoate => N-Formimino-L-glutamate. 4-Imidazolone-5-propanoate + H2O <=> N-Formimino-L-glutamate (R02288, EC 3.5.2.7). Catalysed by imidazolonepropionase: EQM06_00450.
4. N-Formimino-L-glutamate => N-Formyl-L-glutamate. Reaction R02286. No gene is listed for this step.
5. N-Formyl-L-glutamate => L-Glutamate. Reaction R00525. No gene is listed for this step.
* Alternative to steps 4-5: N-Formimino-L-glutamate <=> L-Glutamate. 5-Formiminotetrahydrofolate + L-Glutamate <=> Tetrahydrofolate + N-Formimino-L-glutamate (R02287, EC 2.1.2.5). Catalysed by glutamate formiminotransferase / 5-formyltetrahydrofolate cyclo-ligase: ftcD (EQM06_00460).

[Further reactions]
* Imidazole-4-acetaldehyde => Imidazole-4-acetate. Imidazole-4-acetaldehyde + NAD+ + H2O <=> Imidazole-4-acetate + NADH + H+ (R04065, EC 1.2.1.3). Catalysed by aldehyde dehydrogenase (NAD+): EQM06_07530.

[Modules complete in this genome]
* Histidine biosynthesis, PRPP => histidine (M00026)
* Histidine degradation, histidine => N-formiminoglutamate => glutamate (M00045)
